A KEGG organism pathway
Organism: Pyrobaculum neutrophilum (Prokaryotes > Archaea > Thermoproteota > Pyrobaculum)
Projected from a reference pathway through KEGG orthologs, so not all of it need apply to this organism.

Genes:
Tneu_0817: conserved protein (RNA polymerase related) [K07573]
Tneu_1382: RNA binding S1 domain protein [K03679]
Tneu_1380: 3' exoribonuclease [K12589]
Tneu_1381: exosome complex exonuclease 1 [K11600]
Tneu_0053: Phosphopyruvate hydratase [K01689; EC 4.2.1.11]

Name of this pathway: RNA degradation - Pyrobaculum neutrophilum
KEGG pathway tne03018
Class: Genetic Information Processing > Folding, sorting and degradation
